Carbohydrate-active enzymes of one genome, by CAZy family (locus or protein name [GenBank protein]).
Glycoside Hydrolases (GH) in 5 proteins; GlycosylTransferases (GT) in 5 proteins; Carbohydrate-Binding Modules (CBM) in 7 proteins

GH23
  KEB08_00210 [QUK00830.1]
GH23+CBM50+CBM50
  KEB08_03115 [QUK00436.1]
GH57
  KEB08_01780 [QUK01097.1]
  KEB08_00760 [QUK00926.1]
GH63
  KEB08_04620 [QUK00699.1]
GT26
  KEB08_01410 [QUK01036.1]
GT28
  KEB08_02605 (MurG) [QUK01239.1]
GT51
  KEB08_03540 [QUK00505.1]
GT119
  KEB08_02485 (RodA) [QUK01222.1]
  KEB08_01925 (FtsW) [QUK01123.1]
CBM50
  KEB08_00205 [QUK00829.1]
  KEB08_03545 [QUK01292.1]
  KEB08_01315 [QUK01021.1]
  KEB08_00800 [QUK00934.1]
CBM50+CBM50
  KEB08_04300 [QUK00645.1]
  KEB08_02200 [QUK01174.1]

The entry described above is Treponema pallidum UAB229xe.